Pyruvate metabolism in Flavobacterium sasangense DSM 21067
Subsystem of EMBL GEMs Flavobacterium sasangense DSM 21067, a genome-scale metabolic model of Flavobacterium sasangense DSM 21067. It holds 3 reactions and 1 gene.
The model file names no subsystems; reactions are grouped by the subsystem or pathway that their identifiers have in BiGG, VMH, KEGG or MetaCyc, so a group may be only a fragment of its pathway.

1. Acetyl-CoA synthetase (ACS), EC 6.2.1.1
   Acetate + ATP + Coenzyme A => Acetyl-CoA + AMP + Diphosphate  (cytosol)
   Genes: WP_026725858.1

2. Alcohol dehydrogenase (ethanol) (ALCD2x), EC 1.1.1.71
   Ethanol + Nicotinamide adenine dinucleotide <=> Acetaldehyde + H+ + Nicotinamide adenine dinucleotide - reduced  (cytosol)

3. Aldose reductase (acetol) (ALR3)
   Acetol + H+ + Nicotinamide adenine dinucleotide phosphate - reduced => (S)-Propane-1,2-diol + Nicotinamide adenine dinucleotide phosphate  (cytosol)